Fatty acid beta-oxidation in Onishia taeanensis

Class: Lipid metabolism. Proteins placed by automatic annotation (unreviewed entries).

Member: long-chain-acyl-CoA dehydrogenase (EC 1.3.8.8); medium-chain acyl-CoA dehydrogenase (EC 1.3.8.7). Genes: SAMN05216571_104237 (A0A1G7RFI3)
  a long-chain 2,3-saturated fatty acyl-CoA + oxidized [electron-transfer flavoprotein] + H(+) = a long-chain (2E)-enoyl-CoA + reduced [electron-transfer flavoprotein] [RHEA:17721]
  a medium-chain 2,3-saturated fatty acyl-CoA + oxidized [electron-transfer flavoprotein] + H(+) = a medium-chain (2E)-enoyl-CoA + reduced [electron-transfer flavoprotein] [RHEA:14477]
Member: acetyl-CoA C-acyltransferase (EC 2.3.1.16). Genes: fadA (SAMN05216571_1041, A0A1G7R4J2)
  an acyl-CoA + acetyl-CoA = a 3-oxoacyl-CoA + CoA [RHEA:21564]
Member: 3-hydroxyacyl-CoA dehydrogenase (EC 1.1.1.35). Genes: SAMN05216571_1042 (A0A1G7R2W1)
  a (3S)-3-hydroxyacyl-CoA + NAD(+) = a 3-oxoacyl-CoA + NADH + H(+) [RHEA:22432]
